One subsystem of Path2Models BMID000000141339, a genome-scale metabolic model of Anolis carolinensis: 25 reactions and 47 genes.
The model assigns no subsystems; reactions are grouped by the KEGG pathway of their KEGG reaction, so a group may be only a fragment of its pathway. Arrows are two-way because the pipeline did not curate directions.

1. D-glucose-6-phosphate:NADP+ 1-oxidoreductase, EC 1.1.1.49
   H(+) + 6-O-phosphono-D-glucono-1,5-lactone + NADPH <=> NADP(+) + beta-D-glucose 6-phosphate(2-)  (intracellular)
   Genes: g6pd or h6pd

2. Isocitrate:NADP+ oxidoreductase (decarboxylating), EC 1.1.1.42
   CO(2) + 2-oxoglutarate + NADPH <=> NADP(+) + isocitrate(3-)  (intracellular)
   Genes: idh2 or idh1 or idh3b or idh3a or idh3g

3. glutathione:NADP+ oxidoreductase, EC 1.6.4.2, 1.8.1.7
   H(+) + glutathione disulfide(2-) + NADPH <=> NADP(+) + 2 glutathione  (intracellular)
   Genes: gsr

4. glutathione:hydrogen-peroxide oxidoreductase, EC 1.11.1.9
   hydrogen peroxide + 2 glutathione <=> glutathione disulfide(2-) + 2 H2O  (intracellular)
   Genes: gpx3 or gpx7

5. glutathione:lipid-hydroperoxide oxidoreductase, EC 1.11.1.12
   lipid + glutathione disulfide(2-) + 2 H2O <=> alkyl hydroperoxide + 2 glutathione  (intracellular)
   Genes: gpx4

6. trypanothione:hydroperoxide oxidoreductase, EC 1.11.1.15
   H2O + trypanothione disulfide(1+) + a primary alcohol <=> trypanothione(1+) + alkyl hydroperoxide  (intracellular)
   Genes: rrm1 or rrm2b or rrm2

7. 2'-deoxyribonucleoside-diphosphate:trypanothione-disulfide 2'-oxidoreductase, EC 1.17.4.1
   H2O + 2'-deoxyribonucleoside diphosphate + trypanothione disulfide(1+) <=> trypanothione(1+) + ribonucleoside diphosphate  (intracellular)
   Genes: rrm1 or rrm2b or rrm2

8. trypanathione:NADP+ oxidoreductase, EC 1.8.1.12
   H(+) + trypanothione disulfide(1+) + NADPH <=> trypanothione(1+) + NADP(+)  (intracellular)
   Genes: rrm1 or rrm2b or rrm2

9. 2'-deoxyribonucleoside-diphosphate:tryparedoxin-disulfide 2'-oxidoreductase, EC 1.17.4.1
   H2O + 2'-deoxyribonucleoside diphosphate + Tryparedoxin disulfide <=> ribonucleoside diphosphate + Tryparedoxin  (intracellular)
   Genes: rrm1 or rrm2b or rrm2

10. glutathione:protein-disulfide oxidoreductase, EC 1.8.4.2
   [protein]-disulfide + 2 glutathione <=> [protein]-dithiol + glutathione disulfide(2-)  (intracellular)
   Genes: txndc12

11. glutathione:insulin oxidoreductase, EC 1.8.4.2
   2 glutathione + Insulin <=> Reduced insulin + glutathione disulfide(2-)  (intracellular)
   Genes: txndc12

12. gamma-L-glutamyl-L-cysteine:glycine ligase (ADP-forming), EC 6.3.2.3
   H(+) + glutathione + ADP + phosphate <=> glycine + ATP + L-gamma-glutamyl-L-cysteinate(1-)  (intracellular)
   Genes: gss

13. L-glutamate:L-cysteine gamma-ligase (ADP-forming), EC 6.3.2.2
   H(+) + L-gamma-glutamyl-L-cysteinate(1-) + ADP + phosphate <=> ATP + L-cysteine zwitterion + L-glutamate  (intracellular)
   Genes: gclc or gclm

14. L-cysteinylglycine dipeptidase, EC 3.4.11.1, 3.4.11.2, 3.4.11.23, 3.4.13.-, 3.4.13.18, 3.4.13.3
   H2O + L-cysteinylglycine <=> glycine + L-cysteine zwitterion  (intracellular)
   Genes: anpep or lap3

15. (5-L-Glutamyl)-L-amino-acid 5-glutamyltransferase (cyclizing), EC 2.3.2.4
   L-cysteine zwitterion + 5-oxo-L-prolinate <=> L-gamma-glutamyl-L-cysteinate(1-)  (intracellular)
   Genes: ggct

16. R04951, EC 3.4.11.1, 3.4.11.2, 3.4.11.23, 3.4.13.-
   H2O + R-S-Cysteinylglycine <=> S-alkyl-L-cysteine + glycine  (intracellular)
   Genes: anpep or lap3

17. (5-Glutamyl)-peptide:amino-acid 5-glutamyltransferase, EC 2.3.2.2
   H2O + R-S-Glutathione <=> H(+) + R-S-Cysteinylglycine + L-glutamate  (intracellular)
   Genes: ggt1 or ggt5 or LOC100561816 or ggt7

18. glutathione gamma-glutamylaminopeptidase, EC 2.3.2.2, 3.4.11.4, 3.4.19.13
   H2O + glutathione <=> L-cysteinylglycine + L-glutamate  (intracellular)
   Genes: ggt1 or ggt5 or LOC100561816 or ggt7

19. glutathione:L-amino-acid 5-glutamyltransferase, EC 2.3.2.2
   H(+) + an L-amino acid + glutathione <=> 5-L-glutamyl amino acid + L-cysteinylglycine  (intracellular)
   Genes: ggt1 or ggt5 or LOC100561816 or ggt7

20. (5-L-Glutamyl)-L-amino-acid 5-glutamyltransferase (cyclizing), EC 2.3.2.4
   H(+) + an L-amino acid + 5-oxo-L-prolinate <=> 5-L-glutamyl amino acid  (intracellular)
   Genes: ggct

21. RX:glutathione R-transferase, EC 2.5.1.18
   hexyl group + R-S-Glutathione <=> glutathione + RX  (intracellular)
   Genes: LOC100552501 or LOC100552698 or LOC100553097 or LOC100553289 or LOC100553624 or LOC100553709 or LOC100553824 or LOC100553910 or LOC100554103 or LOC100554292 or LOC100554488 or LOC100556942 or LOC100557333 or LOC100559708 or gsto1 or gstk1 or mgst1 or LOC100565219 or mgst3

22. S-adenosylmethioninamine:spermidine 3-aminopropyltransferase, EC 2.5.1.16, 2.5.1.22
   H(+) + 5'-S-methyl-5'-thioadenosine + spermine(4+) <=> spermidine(3+) + S-adenosylmethioninaminium  (intracellular)
   Genes: sms or srm

23. S-adenosylmethioninamine:putrescine 3-aminopropyltransferase, EC 2.5.1.16
   H(+) + spermidine(3+) + 5'-S-methyl-5'-thioadenosine <=> putrescine + S-adenosylmethioninaminium  (intracellular)
   Genes: srm

24. S-adenosylmethioninamine:cadaverine 3-aminopropyltransferase, EC 2.5.1.16
   H(+) + 5'-S-methyl-5'-thioadenosine + aminopropylcadaverine <=> S-adenosylmethioninaminium + cadaverine  (intracellular)
   Genes: srm

25. L-ornithine carboxy-lyase (putrescine-forming), EC 4.1.1.17
   H(+) + L-ornithinium(1+) <=> putrescine + CO(2)  (intracellular)
   Genes: odc1

Subsystem: Glutathione metabolism